Ribosome 30S subunit in Microcella alkaliphila JAM-AC0309

Genome GCF_002355395.1 (Actinomycetota); 20 of 21 orthologous groups present.

- RpsA, Ribosomal protein S1 (COG0539): CPY97_RS07165 (WP_096421410.1, 481 aa)
- RpsB, Ribosomal protein S2 (COG0052): CPY97_RS09940 (WP_096422347.1, 324 aa)
- RpsC, Ribosomal protein S3 (COG0092): CPY97_RS02460 (WP_096420541.1, 256 aa)
- RpsD, Ribosomal protein S4 or related protein (COG0522): CPY97_RS06795 (WP_096421342.1, 209 aa)
- RpsE, Ribosomal protein S5 (COG0098): CPY97_RS02510 (WP_096423288.1, 221 aa)
- RpsF, Ribosomal protein S6 (COG0360): CPY97_RS01015 (WP_096420063.1, 120 aa)
- RpsG, Ribosomal protein S7 (COG0049): CPY97_RS02380 (WP_096420512.1, 156 aa)
- RpsH, Ribosomal protein S8 (COG0096): CPY97_RS02495 (WP_096420555.1, 132 aa)
- RpsI, Ribosomal protein S9 (COG0103): CPY97_RS02585 (WP_096420581.1, 160 aa)
- RpsJ, Ribosomal protein S10 (COG0051): CPY97_RS02425 (WP_096420529.1, 102 aa)
- RpsK, Ribosomal protein S11 (COG0100): CPY97_RS02550 (WP_096420569.1, 132 aa)
- RpsL, Ribosomal protein S12 (COG0048): CPY97_RS02375 (WP_096420510.1, 123 aa)
- RpsM, Ribosomal protein S13 (COG0099): CPY97_RS02545 (WP_096420567.1, 124 aa)
- RpsN, Ribosomal protein S14 (COG0199): CPY97_RS00740 (WP_096419966.1, 101 aa)
- RpsO, Ribosomal protein S15P/S13E (COG0184): CPY97_RS05290 (WP_096421095.1, 89 aa)
- RpsP, Ribosomal protein S16 (COG0228): CPY97_RS10035 (WP_096422375.1, 156 aa)
- RpsQ, Ribosomal protein S17 (COG0186): CPY97_RS02475 (WP_096420547.1, 105 aa)
- RpsR, Ribosomal protein S18 (COG0238): CPY97_RS01005 (WP_096420059.1, 86 aa)
- RpsS, Ribosomal protein S19 (COG0185): CPY97_RS02450 (WP_096420537.1, 93 aa)
- RpsT, Ribosomal protein S20 (COG0268): CPY97_RS08425 (WP_096421859.1, 86 aa)
Not found in this genome: RpsU (COG0828)
